Organism: Xenorhabdus kozodoii. Proteins placed by automatic annotation (unreviewed entries).

Member: 3-deoxy-manno-octulosonate-8-phosphatase (EC 3.1.3.45). Genes: Xkoz_02779 (A0A2D0L6U9)
  3-deoxy-alpha-D-manno-2-octulosonate-8-phosphate + H2O = 3-deoxy-alpha-D-manno-oct-2-ulosonate + phosphate [RHEA:11500]
Member: 3-deoxy-8-phosphooctulonate synthase (EC 2.5.1.55). Genes: kdsA (Xkoz_01873, A0A2D0LDG2)
  D-arabinose 5-phosphate + phosphoenolpyruvate + H2O = 3-deoxy-alpha-D-manno-2-octulosonate-8-phosphate + phosphate [RHEA:14053]
Member: UDP-4-amino-4-deoxy-L-arabinose formyltransferase (EC 2.1.2.13); UDP-glucuronic acid oxidase (UDP-4-keto-hexauronic acid decarboxylating) (EC 1.1.1.305). Genes: arnA (Xkoz_02385, A0A2D0LAI3)
  UDP-4-amino-4-deoxy-beta-L-arabinose + (6R)-10-formyltetrahydrofolate = UDP-4-deoxy-4-formamido-beta-L-arabinose + (6S)-5,6,7,8-tetrahydrofolate + H(+) [RHEA:24706]
  UDP-alpha-D-glucuronate + NAD(+) = UDP-beta-L-threo-pentopyranos-4-ulose + CO2 + NADH [RHEA:24702]
Member: UDP-4-amino-4-deoxy-L-arabinose aminotransferase (EC 2.6.1.87). Genes: arnB (Xkoz_02383, A0A2D0LA00)
  UDP-4-amino-4-deoxy-beta-L-arabinose + 2-oxoglutarate = UDP-beta-L-threo-pentopyranos-4-ulose + L-glutamate [RHEA:24710]
Member: undecaprenyl-phosphate 4-deoxy-4-formamido-L-arabinose transferase (EC 2.4.2.53). Genes: arnC (Xkoz_02384, A0A2D0L9T7)
  UDP-4-deoxy-4-formamido-beta-L-arabinose + di-trans,octa-cis-undecaprenyl phosphate = 4-deoxy-4-formamido-alpha-L-arabinopyranosyl di-trans,octa-cis-undecaprenyl phosphate + UDP [RHEA:27722]
Member: 4-deoxy-4-formamido-L-arabinose-phosphoundecaprenol deformylase (EC 3.5.1.n3). Genes: arnD (Xkoz_02386, A0A2D0L9V8)
  4-deoxy-4-formamido-alpha-L-arabinopyranosyl di-trans,octa-cis-undecaprenyl phosphate + H2O = 4-amino-4-deoxy-alpha-L-arabinopyranosyl di-trans,octa-cis-undecaprenyl phosphate + formate [RHEA:27734]
Member: Kdo2-lipid IVA acyltransferase (EC 2.3.1.241). Genes: lpxL (Xkoz_01502, A0A2D0LDE0)
  an alpha-Kdo-(2->4)-alpha-Kdo-(2->6)-lipid IVA + a fatty acyl-[ACP] = an alpha-Kdo-(2->4)-alpha-Kdo-(2->6)-(acyl)-lipid IVA + holo-[ACP] [RHEA:69396]
Member: acyl-Kdo2-lipid IVA acyltransferase (EC 2.3.1.243). Genes: lpxM (Xkoz_01818, A0A2D0LCG9)
  an alpha-Kdo-(2->4)-alpha-Kdo-(2->6)-(acyl)-lipid IVA + a fatty acyl-[ACP] = an alpha-Kdo-(2->4)-alpha-Kdo-(2->6)-lipid A + holo-[ACP] [RHEA:69400]
Member: Kdo2-lipid A phosphotransferase (EC 2.7.4.29). Genes: lpxT (Xkoz_00147, A0A2D0LHK8)
  an alpha-Kdo-(2->4)-alpha-Kdo-(2->6)-lipid A + di-trans,octa-cis-undecaprenyl diphosphate = an alpha-D-Kdo-(2->4)-alpha-D-Kdo-(2->6)-lipid A 1-diphosphate + di-trans,octa-cis-undecaprenyl phosphate [RHEA:74291]
Other members. Genes: arnF (Xkoz_02389, A0A2D0L9S3), arnE (Xkoz_02388, A0A2D0L9V1)

Pathway: lipopolysaccharide biosynthesis (bacterial outer membrane biogenesis) in Xenorhabdus kozodoii.
